Organism: Gelidibacter algens. Proteins placed by automatic annotation (unreviewed entries).

Sub-pathway: protein N(6)-(lipoyl)lysine from octanoyl-[acyl-carrier-protein]
Step 1 of 2: lipoyl(octanoyl) transferase (EC 2.3.1.181). Genes: lipB (LX77_02405, A0A1A7R422)
  octanoyl-[ACP] + L-lysyl-[protein] = N(6)-octanoyl-L-lysyl-[protein] + holo-[ACP] + H(+) [RHEA:17665]
Step 2 of 2: lipoyl synthase (EC 2.8.1.8). Genes: lipA (LX77_02646, A0A1A7R1R3)
  [[Fe-S] cluster scaffold protein carrying a second [4Fe-4S](2+) cluster] + N(6)-octanoyl-L-lysyl-[protein] + 2 oxidized [2Fe-2S]-[ferredoxin] + 2 S-adenosyl-L-methionine + 4 H(+) = [[Fe-S] cluster scaffold protein] + N(6)-[(R)-dihydrolipoyl]-L-lysyl-[protein] + 4 Fe(3+) + 2 hydrogen sulfide + 2 5'-deoxyadenosine + 2 L-methionine + 2 reduced [2Fe-2S]-[ferredoxin] [RHEA:16585]

Pathway: protein lipoylation via endogenous pathway (protein modification) in Gelidibacter algens.
